Glutamine biosynthesis in Wujia chipingensis NSJ-4

Genome GCF_014337155.1 (Clostridia); 5 of 6 orthologous groups present.

- GdhA, Glutamate dehydrogenase (COG0334; EC 1.4.1.2;EC 1.4.1.4): H9Q76_RS01860 (WP_249321443.1, 453 aa)
  L-glutamate + NAD(+) + H2O = 2-oxoglutarate + NH4(+) + NADH + H(+); L-glutamate + NADP(+) + H2O = 2-oxoglutarate + NH4(+) + NADPH + H(+)
- GltB1, Glutamate synthase domain 1 (COG0067; EC 1.4.1.13): H9Q76_RS10615 (WP_021985331.1, 1518 aa)
  2 L-glutamate + NADP(+) = L-glutamine + 2-oxoglutarate + NADPH + H(+)
- GltB2, Glutamate synthase domain 2 (COG0069; EC 1.4.1.13): H9Q76_RS10615 (WP_021985331.1, 1518 aa)
  2 L-glutamate + NADP(+) = L-glutamine + 2-oxoglutarate + NADPH + H(+)
- GltB3, Glutamate synthase domain 3 (COG0070; EC 1.4.1.13): H9Q76_RS10615 (WP_021985331.1, 1518 aa)
  2 L-glutamate + NADP(+) = L-glutamine + 2-oxoglutarate + NADPH + H(+)
- GltD, NADPH-dependent glutamate synthase small chain (COG0493; EC 1.4.1.13): H9Q76_RS05155 (WP_021986133.1, 462 aa), H9Q76_RS10610 (WP_118374078.1, 520 aa)
  2 L-glutamate + NADP(+) = L-glutamine + 2-oxoglutarate + NADPH + H(+)
Not found in this genome: GlnA (COG0174)
